Organism: Equus caballus

Receptors in cell-cell communication lists:
1. CSF3R: listed by ConnectomeDB2025; inferred from the human pair; PMID 10364174, 11091218, 16492764

Ligand: CSF3